Organism: Lampropedia puyangensis. Proteins placed by automatic annotation (unreviewed entries).

Sub-pathway: S-adenosyl-L-methionine from L-methionine
Step 1 of 1: methionine adenosyltransferase (EC 2.5.1.6). Genes: metK (E9531_06230, A0A4S8F9W5)
  L-methionine + ATP + H2O = S-adenosyl-L-methionine + phosphate + diphosphate [RHEA:21080]

Pathway: S-adenosyl-L-methionine biosynthesis (amino-acid biosynthesis) in Lampropedia puyangensis.
